Organism: Eragrostis curvula
Source: MapMan bin assignment (PLAZA 5.0)

Genes assigned to this bin (6):
EJB05_07364, EJB05_18381, EJB05_23000, EJB05_29230, EJB05_35780, EJB05_50215

MapMan bin: Solute transport > carrier-mediated transport > APC superfamily > AAAP family > auxin transporter (AUX/LAX)
Identifier: 24.2.3.4.5
Parent bin: Solute transport > carrier-mediated transport > APC superfamily > AAAP family
